Organism: Magnolia biondii
Source: MapMan bin assignment (PLAZA 5.0)

Plastid (19):
MBI01_g36431_MAGBIO, MBI03_g05982_MAGBIO, MBI03_g13502_MAGBIO, MBI03_g26564_MAGBIO, MBI05_g08201_MAGBIO, MBI06_g22405_MAGBIO, MBI06_g22406_MAGBIO, MBI06_g27478_MAGBIO, MBI06_g32742_MAGBIO, MBI08_g10501_MAGBIO, MBI10_g02216_MAGBIO, MBI11_g04748_MAGBIO, MBI11_g41396_MAGBIO, MBI16_g25105_MAGBIO, MBI16_g36202_MAGBIO, MBI16_g41929_MAGBIO, MBI18_g45367_MAGBIO, MBI19_g03106_MAGBIO, MBI19_g21295_MAGBIO

Mitochondrion and peroxisome (11):
MBI04_g09482_MAGBIO, MBI04_g35779_MAGBIO, MBI07_g07832_MAGBIO, MBI10_g42732_MAGBIO, MBI12_g31187_MAGBIO, MBI13_g29516_MAGBIO, MBI15_g26077_MAGBIO, MBI16_g06009_MAGBIO, MBI16_g28233_MAGBIO, MBI16_g30316_MAGBIO, MBI19_g03257_MAGBIO

MapMan bin: Cell cycle organisation > organelle division
Identifier: 13.6
Parent bin: Cell cycle organisation
Child terms with annotated genes: Cell cycle organisation > organelle division > plastid division (19); Cell cycle organisation > organelle division > mitochondrion and peroxisome division (11)
